# Alanine, aspartate and glutamate metabolism - Mucilaginibacter ginsenosidivorax
KEGG pathway mgk00250
Organism: Mucilaginibacter ginsenosidivorax (Prokaryotes > Bacteria > Bacteroidota > Mucilaginibacter)
Genes are placed on KEGG's reference pathway by orthology. The organism may not use every step.
Class: Metabolism > Amino acid metabolism

## Reactions
- L-Glutamate <=> Ammonia + 2-Oxoglutarate. L-Glutamate + NAD+ + H2O <=> 2-Oxoglutarate + Ammonia + NADH + H+ (R00243, EC 1.4.1.3). Catalysed by glutamate dehydrogenase (NAD(P)+): FSB76_05215.
- L-Glutamate <=> Ammonia + 2-Oxoglutarate. L-Glutamate + NADP+ + H2O <=> 2-Oxoglutarate + Ammonia + NADPH + H+ (R00248, EC 1.4.1.13, 1.4.1.3). Catalysed by glutamate dehydrogenase (NAD(P)+): FSB76_05215; glutamate synthase (NADPH) large chain: gltB (FSB76_28945); glutamate synthase (NADPH) small chain: FSB76_28950.
- L-Glutamine + 2-Oxoglutarate => L-Glutamate. 2 L-Glutamate + NADP+ <=> L-Glutamine + 2-Oxoglutarate + NADPH + H+ (R00114, EC 1.4.1.13). Catalysed by glutamate synthase (NADPH) large chain: gltB; glutamate synthase (NADPH) small chain: FSB76_28950.
- L-Glutamate => L-Glutamine. ATP + L-Glutamate + Ammonia <=> ADP + Orthophosphate + L-Glutamine (R00253, EC 6.3.1.2). Catalysed by glutamine synthetase: FSB76_25880, FSB76_27020, FSB76_27030.
- L-Glutamine => Ammonia + L-Glutamate. L-Glutamine + H2O <=> L-Glutamate + Ammonia (R00256, EC 3.5.1.2, 6.3.5.5). Catalysed by carbamoyl-phosphate synthase large subunit: carB (FSB76_15915), FSB76_29445; carbamoyl-phosphate synthase small subunit: carA (FSB76_05630); phosphoribosylformylglycinamidine synthase subunit PurQ / glutaminase: purQ (FSB76_17710).
- L-Glutamine => Carbamoyl phosphate. 2 ATP + L-Glutamine + HCO3- + H2O <=> 2 ADP + Orthophosphate + L-Glutamate + Carbamoyl phosphate (R00575, EC 6.3.5.5). Catalysed by carbamoyl-phosphate synthase large subunit: carB, FSB76_29445; carbamoyl-phosphate synthase small subunit: carA.
- 2-Oxoglutaramate => 2-Oxoglutarate. 2-Oxoglutaramate + H2O <=> 2-Oxoglutarate + Ammonia (R00269, EC 3.5.1.3). Catalysed by omega-amidase: FSB76_31855.
- L-Glutamine => D-Glucosamine 6-phosphate. L-Glutamine + D-Fructose 6-phosphate <=> L-Glutamate + D-Glucosamine 6-phosphate (R00768, EC 2.6.1.16). Catalysed by glutamine---fructose-6-phosphate transaminase (isomerizing): glmS (FSB76_15870).
- L-Glutamine => 5-Phosphoribosylamine. 5-Phosphoribosylamine + Diphosphate + L-Glutamate <=> L-Glutamine + 5-Phospho-alpha-D-ribose 1-diphosphate + H2O (R01072, EC 2.4.2.14). Catalysed by amidophosphoribosyltransferase: FSB76_20365.
- (S)-1-Pyrroline-5-carboxylate <=> L-Glutamate. (S)-1-Pyrroline-5-carboxylate + NAD+ + 2 H2O <=> L-Glutamate + NADH + H+ (R00707, EC 1.2.1.88). Catalysed by 1-pyrroline-5-carboxylate dehydrogenase: pruA (FSB76_05935).
- (S)-1-Pyrroline-5-carboxylate <=> L-Glutamate. (S)-1-Pyrroline-5-carboxylate + NADP+ + 2 H2O <=> L-Glutamate + NADPH + H+ (R00708, EC 1.2.1.88). Catalysed by 1-pyrroline-5-carboxylate dehydrogenase: pruA.
- Pyruvate => L-Alanine. L-Alanine + NAD+ + H2O <=> Pyruvate + Ammonia + NADH + H+ (R00396, EC 1.4.1.1). Catalysed by alanine dehydrogenase: FSB76_15670.
- 2-Oxosuccinamate => Oxaloacetate. 2-Oxosuccinamate + H2O <=> Oxaloacetate + Ammonia (R00348, EC 3.5.1.3). Catalysed by omega-amidase: FSB76_31855.
- L-Aspartate <=> Oxaloacetate. L-Aspartate + 2-Oxoglutarate <=> Oxaloacetate + L-Glutamate (R00355, EC 2.6.1.1). Catalysed by aspartate aminotransferase: FSB76_00685, FSB76_11845, FSB76_21485.
- L-Aspartate => Oxaloacetate. L-Aspartate + H2O + Oxygen <=> Oxaloacetate + Ammonia + Hydrogen peroxide (R00357, EC 1.4.3.16). Catalysed by L-aspartate oxidase: nadB (FSB76_13810).
- L-Asparagine => L-Aspartate. L-Asparagine + H2O <=> L-Aspartate + Ammonia (R00485, EC 3.5.1.1). Catalysed by L-asparaginase: FSB76_17145; L-asparaginase / beta-aspartyl-peptidase: FSB76_14660.
- L-Aspartate <=> L-Asparagine. ATP + L-Aspartate + L-Glutamine + H2O <=> AMP + Diphosphate + L-Asparagine + L-Glutamate (R00578, EC 6.3.5.4). Catalysed by asparagine synthase (glutamine-hydrolysing): asnB (FSB76_19065).
- L-Aspartate => N6-(1,2-Dicarboxyethyl)-AMP. GTP + IMP + L-Aspartate <=> GDP + Orthophosphate + N6-(1,2-Dicarboxyethyl)-AMP (R01135, EC 6.3.4.4). Catalysed by adenylosuccinate synthase: FSB76_06295.
- N6-(1,2-Dicarboxyethyl)-AMP => Fumarate. N6-(1,2-Dicarboxyethyl)-AMP <=> Fumarate + AMP (R01083, EC 4.3.2.2). Catalysed by adenylosuccinate lyase: purB (FSB76_00780).
- L-Aspartate => N-Carbamoyl-L-aspartate. Carbamoyl phosphate + L-Aspartate <=> Orthophosphate + N-Carbamoyl-L-aspartate (R01397, EC 2.1.3.2). Catalysed by aspartate carbamoyltransferase catalytic subunit: FSB76_05950.
- L-Aspartate => N-(L-Arginino)succinate. ATP + L-Citrulline + L-Aspartate <=> AMP + Diphosphate + N-(L-Arginino)succinate (R01954, EC 6.3.4.5). Catalysed by argininosuccinate synthase: argG (FSB76_31365).
- N-(L-Arginino)succinate => Fumarate. N-(L-Arginino)succinate <=> Fumarate + L-Arginine (R01086, EC 4.3.2.1). Catalysed by argininosuccinate lyase: argH (FSB76_21350).
